EMBL GEMs Urmitella timonensis Marseille P2918: Citric Acid Cycle
Organism: Urmitella timonensis Marseille P2918
7 reactions and 9 genes.
The model file names no subsystems; reactions are grouped by the subsystem or pathway that their identifiers have in BiGG, VMH, KEGG or MetaCyc, so a group may be only a fragment of its pathway.

1. Fumarase, EC 4.2.1.2
   Fumarate + H2O <-> L-Malate  (cytosol)
   Genes: WP_072510200.1

2. Malate dehydrogenase, EC 1.1.1.37
   L-Malate + NAD+ <-> H+ + NADH + Oxaloacetate  (cytosol)
   Genes: WP_072509371.1 or WP_072510629.1

3. Citrate synthase, EC 2.3.3.3
   Acetyl-CoA + H2O + Oxaloacetate -> Citrate + CoA + H+  (cytosol)
   Genes: WP_072509578.1

4. Aconitase, EC 4.2.1.3
   Citrate <-> Isocitrate  (cytosol)
   Genes: WP_072509416.1

5. Isocitrate dehydrogenase (NADP), EC 1.1.1.42
   Isocitrate + NADP+ <-> 2-Oxoglutarate + CO2 + NADPH  (cytosol)
   Genes: WP_072509211.1

6. 2 oxoglutarate decarboxylase, EC 4.1.1.71
   2-Oxoglutarate + H+ -> CO2 + Succinic semialdehyde  (cytosol)
   Genes: WP_072509591.1

7. Succinyl-CoA synthetase (ADP-forming), EC 6.2.1.5
   ATP + CoA + Succinate <-> ADP + Phosphate + Succinyl-CoA  (cytosol)
   Genes: WP_072509175.1 and WP_072509176.1